Lysine metabolism in Aquabacterium parvum B6
Subsystem of EMBL GEMs Aquabacterium parvum B6, a genome-scale metabolic model of Aquabacterium parvum B6. It holds 12 reactions and 4 genes.
The model file names no subsystems; reactions are grouped by the subsystem or pathway that their identifiers have in BiGG, VMH, KEGG or MetaCyc, so a group may be only a fragment of its pathway.

1. 2 aminoadipate transaminase (AATA), EC 2.6.1.39
   L-Glutamate + 2 Oxoadipate <=> 2-Oxoglutarate + L 2 Aminoadipate  (cytosol)

2. D Lysine2 oxoglutarate aminotransferase (DLYSOXGAT)
   2-Oxoglutarate + D-Lysine <=> D-Glutamate + 6-Amino-2-oxohexanoate  (cytosol)
   Genes: WP_058087328.1

3. PPD2CSPp spontaneous cyclization reaction (AOXHEXCYCL)
   6-Amino-2-oxohexanoate <=> H2O + Delta1-Piperideine-2-carboxylate  (cytosol)

4. L PipecolateNADP 2 oxidoreductase (1PPDCRc), EC 1.5.1.21
   H+ + NADPH + Delta1-Piperideine-2-carboxylate => NADP+ + L-Pipecolate  (cytosol)

5. L Pipecolateoxygen 1 6 oxidoreductase (LPCOXc), EC 1.5.3.7
   O2 + L-Pipecolate => H+ + Hydrogen peroxide + 2,3,4,5-Tetrahydropyridine-2-carboxylate  (cytosol)

6. AAPSAS (AADSACYCL), EC 1.2.1.31, 1.4.1.18
   H+ + H2O + 2,3,4,5-Tetrahydropyridine-2-carboxylate <=> L 2 Aminoadipate 6 semialdehyde  (cytosol)

7. L-aminoadipate-semialdehyde dehydrogenase (NADH) (AASAD3), EC 1.2.1.31
   H2O + NAD+ + L 2 Aminoadipate 6 semialdehyde => 2 H+ + NADH + L 2 Aminoadipate  (cytosol)

8. D Lysinepyruvate aminotransferase (DLYSPYRAT)
   Pyruvate + D-Lysine <=> D-Alanine + 6-Amino-2-oxohexanoate  (cytosol)
   Genes: WP_058087328.1

9. Lysine racemase (LYSRC), EC 5.1.1.9
   L-Lysine <=> D-Lysine  (cytosol)

10. 2 Oxoadipatelipoamde 2 oxidoreductase decarboxylating and acceptor succinylating (OXOADLR), EC 1.2.4.2
   H+ + 2 Oxoadipate + Lipoamide => CO2 + S-Glutaryldihydrolipoamide  (cytosol)
   Genes: WP_058085791.1

11. Glutaryl CoAdihydrolipoamide S succinyltransferase (GLCOASYNT), EC 2.3.1.61
   CoA + S-Glutaryldihydrolipoamide => Dihydrolipoamide + Glutaryl-CoA  (cytosol)
   Genes: WP_058085792.1

12. Glutaryl-CoA dehydrogenase (citosol) (GLUTCOADHc), EC 1.3.99.7
   FAD + H+ + Glutaryl-CoA => Crotonoyl-CoA + CO2 + FADH2  (cytosol)
   Genes: WP_058086337.1